# Photosynthesis > photophosphorylation > cyclic electron flow

Organism: Solanum tuberosum
Source: MapMan bin assignment (PLAZA 5.0)

Photosynthesis > photophosphorylation > cyclic electron flow > PGR5-PGRL1 complex (3):
LOC102602963, LOC102584115, LOC102598666

Identifier: 1.1.6
Parent bin: Photosynthesis > photophosphorylation
Child terms with annotated genes: Photosynthesis > photophosphorylation > cyclic electron flow > PGR5-PGRL1 complex (3)
